Polypeptide chain elongation in Pandoraea sputorum

Class: Protein biosynthesis. Proteins placed by automatic annotation (unreviewed entries).

Other members. Genes: efp (SAMEA4530655_04182, A0A239SS39)
